A KEGG organism pathway
Organism: Lipotes vexillifer (Yangtze River dolphin) (Eukaryotes > Animals > Mammals > Artiodactyla)
Projected from a reference pathway through KEGG orthologs, so not all of it need apply to this organism.

Interactions and regulation (reference wiring, genes placed by orthology):
* Cortisol activates 103088347 [NR3C2].
* 103088347 [NR3C2] induces expression of SCNN1A/SCNN1B/SCNN1G, SGK1, KRAS and ATP1A3 group (ATP1A3, ATP1A4, ATP1A2, ATP1A1, ATP1B1, ATP1B3, ATP1B4, ATP1B2).
* SGK1 activates KCNJ1.
* SGK1 inhibits NEDD4L by phosphorylation.
* NEDD4L ubiquitinates SCNN1A/SCNN1B/SCNN1G.
* KRAS indirectly activates PIK3R1 group (PIK3R1, PIK3R3, PIK3R2, PIK3CA, PIK3CB, PIK3CD).
* PIK3R1 group activates Phosphatidylinositol-3,4,5-trisphosphate.
* Phosphatidylinositol-3,4,5-trisphosphate activates PDPK1.
* PDPK1 activates SGK1 by phosphorylation.
* Aldosterone activates 103088347 [NR3C2].
* SFN binds NEDD4L.
* INS activates INSR.
* INSR activates IRS1.
* IRS1 activates PIK3R1 group.
* IGF1 activates INSR.

Genes:
* ATP1B1 (103068907): sodium/potassium-transporting ATPase subunit beta-1 isoform X1 [K01540]
* ATP1A3 (103068908): sodium/potassium-transporting ATPase subunit alpha-3 isoform X1 [K01539; EC 7.2.2.13]
* MAPK1 (103070260): mitogen-activated protein kinase 1 isoform X1 [K04371; EC 2.7.11.24]
* PIK3R1 (103070370): phosphatidylinositol 3-kinase regulatory subunit alpha isoform X1 [K02649]
* SGK1 (103071928): serine/threonine-protein kinase Sgk1 isoform X1 [K13302; EC 2.7.11.1]
* PRKCA (103073028): protein kinase C alpha type isoform X1 [K02677; EC 2.7.11.13]
* IRS1 (103074278): insulin receptor substrate 1 [K16172]
* ATP1A4 (103074614): LOW QUALITY PROTEIN: sodium/potassium-transporting ATPase subunit alpha-4 [K01539; EC 7.2.2.13]
* SCNN1A (103074664): LOW QUALITY PROTEIN: amiloride-sensitive sodium channel subunit alpha [K04824]
* ATP1A2 (103074894): sodium/potassium-transporting ATPase subunit alpha-2 isoform X1 [K01539; EC 7.2.2.13]
* MAPK3 (103075543): mitogen-activated protein kinase 3 [K04371; EC 2.7.11.24]
* KRAS (103077579): GTPase KRas [K07827]
* HSD11B2 (103078561): corticosteroid 11-beta-dehydrogenase isozyme 2 [K00071; EC 1.1.1.-]
* PIK3R3 (103078725): LOW QUALITY PROTEIN: phosphatidylinositol 3-kinase regulatory subunit gamma [K02649]
* IGF1 (103078928): insulin-like growth factor I isoform X1 [K05459]
* KCNJ1 (103080711): ATP-sensitive inward rectifier potassium channel 1 isoform X1 [K04995]
* NEDD4L (103081012): E3 ubiquitin-protein ligase NEDD4-like isoform X1 [K13305; EC 2.3.2.26]
* PDPK1 (103081765): 3-phosphoinositide-dependent protein kinase 1 isoform X1 [K06276; EC 2.7.11.1]
* PIK3R2 (103083960): phosphatidylinositol 3-kinase regulatory subunit beta [K02649]
* ATP1B3 (103084463): sodium/potassium-transporting ATPase subunit beta-3 [K01540]
* PIK3CA (103085303): phosphatidylinositol 4,5-bisphosphate 3-kinase catalytic subunit alpha isoform [K00922; EC 2.7.1.153]
* SFN (103085523): 14-3-3 protein sigma [K06644]
* INSR (103085622): insulin receptor isoform X1 [K04527; EC 2.7.10.1]
* ATP1A1 (103085693): sodium/potassium-transporting ATPase subunit alpha-1 [K01539; EC 7.2.2.13]
* INS (103085742): insulin [K04526]
* PRKCG (103086653): protein kinase C gamma type [K19663; EC 2.7.11.13]
* SCNN1G (103087150): amiloride-sensitive sodium channel subunit gamma isoform X1 [K04827]
* SCNN1B (103087608): amiloride-sensitive sodium channel subunit beta [K04825]
* NHERF2 (103088007): Na(+)/H(+) exchange regulatory cofactor NHE-RF2 isoform X1 [K13358]
* 103088347: mineralocorticoid receptor-like [K08555]
* PIK3CB (103088756): phosphatidylinositol 4,5-bisphosphate 3-kinase catalytic subunit beta isoform [K00922; EC 2.7.1.153]
* PIK3CD (103089257): LOW QUALITY PROTEIN: phosphatidylinositol 4,5-bisphosphate 3-kinase catalytic subunit delta isoform [K00922; EC 2.7.1.153]
* ATP1B4 (103089387): protein ATP1B4 isoform X1 [K01540]
* ATP1B2 (103089616): sodium/potassium-transporting ATPase subunit beta-2 [K01540]
* PRKCB (103090549): protein kinase C beta type isoform X1 [K19662; EC 2.7.11.13]

Compounds on the reference map, across all species:
Potassium cation; 3',5'-Cyclic AMP; Cl-; Cortisol; Cortisone; Sodium cation; Aldosterone; Phosphatidylinositol-3,4,5-trisphosphate

Name of this pathway: Aldosterone-regulated sodium reabsorption - Lipotes vexillifer (Yangtze River dolphin)
KEGG pathway lve04960
Class: Organismal Systems > Excretory system

Sodium transport across the tight epithelia of Na+ reabsorbing tissues such as the distal part of the kidney nephron and colon is the major factor determining total-body Na+ levels, and thus, long-term blood pressure. Aldosterone plays a major role in sodium and potassium metabolism by binding to epithelial mineralocorticoid receptors (MR) in the renal collecting duct cells localized in the distal nephron, promoting sodium resorption and potassium excretion. Aldosterone enters a target cell and binds MR, which translocates into the nucleus and regulates gene transcription. Activation of MR leads to increased expression of Sgk-1, which phosphorylates Nedd4-2, an ubiquitin-ligase which targets ENAC to proteosomal degradation. Phosphorylated Nedd4-2 dissociates from ENAC, increasing its apical membrane abundance. Activation of MR also leads to increased expression of Na+/K+-ATPase, thus causing a net increase in sodium uptake from the renal filtrate. The specificity of MR for aldosterone is provided by 11beta-HSD2 by the rapid conversion of cortisol to cortisone in renal cortical collecting duct cells. Recently, besides genomic effects mediated by activated MR, rapid aldosterone actions that are independent of translation and transcription have been documented.

Related pathways:
* Steroid hormone biosynthesis; Ubiquitin mediated proteolysis; Tight junction
